Pathway: RNA degradation - Streptococcus agalactiae NEM316 (serotype III)
KEGG pathway san03018
Organism: Streptococcus agalactiae NEM316 (serotype III) (Prokaryotes > Bacteria > Bacilli > Streptococcus)
The steps and any description are KEGG's general ones. This genome's genes are matched to them by orthology.
Class: Genetic Information Processing > Folding, sorting and degradation

Genes
  eno: enolase [K01689; EC 4.2.1.11]
  pnpA: polynucleotide phosphorylase, alpha chain [K00962; EC 2.7.7.8]
  gbs1548: Unknown [K12573; EC 3.1.13.1]
  gbs0797: Unknown [K05592; EC 5.6.2.7]
  gbs0295: unknown [K18682; EC 3.1.-.-]
  gbs1259: Unknown [K12574; EC 3.1.-.-]
  gbs1804: Unknown [K12574; EC 3.1.-.-]
  pfk: Unknown [K00850; EC 2.7.1.11]
  dnaK: Chaperone protein DnaK [K04043]
  groEL: chaperonin GroEL [K04077; EC 5.6.1.7]
